A KEGG organism pathway
Organism: Diuraphis noxia (Russian wheat aphid) (Eukaryotes > Animals > Insects > other Insecta)
Projected from a reference pathway through KEGG orthologs, so not all of it need apply to this organism.

Interactions and regulation (reference wiring, genes placed by orthology)
* ADP activates 107168948 [STK11].
* 107168948 [STK11] activates AMPKalpha/alc and foxo by phosphorylation.
* AMPKalpha/alc activates foxo by phosphorylation.
* AMP activates 107168948 [STK11].
* bsk activates foxo by phosphorylation.
* nmo inhibits foxo by phosphorylation.
* homer indirectly activates Pi3K92E/107166719 [PIK3R1_2_3]/107169693 [PIK3R1_2_3].
* Pi3K92E/107166719 [PIK3R1_2_3]/107169693 [PIK3R1_2_3] activates Phosphatidylinositol-3,4,5-trisphosphate.
* Phosphatidylinositol-3,4,5-trisphosphate activates Pdk1/107164540 [PDPK1].
* Pdk1/107164540 [PDPK1] activates Akt and 107173505 [SGK3] by phosphorylation.
* 107173505 [SGK3] inhibits foxo by phosphorylation.
* Akt inhibits foxo by phosphorylation.
* chico activates Pi3K92E/107166719 [PIK3R1_2_3]/107169693 [PIK3R1_2_3].
* Pten inhibits Phosphatidylinositol-3,4,5-trisphosphate by dephosphorylation.
* 107162001 [P38] activates foxo by phosphorylation.
* 107166377 [CDK2] inhibits foxo by phosphorylation.
* Art1 activates foxo by methylation.
* Usp7/107168575 [USP7] inhibits foxo.
* foxo induces expression of CycB/CycB3, 107168411 [CCND2], polo/SAK, BNIP3, Atg12, 107167856 [GABARAP], Cat, Sod2, tefu, 107169431 [pckA], 107169407 [KLF2] and 107173507 [FBXO25_32].
* Egfr activates drk.
* drk activates 107167452 [SOS]/107168346 [SOS].
* 107167452 [SOS]/107168346 [SOS] activates Ras85D.
* Ras85D activates Raf.
* Raf activates Dsor1 by phosphorylation.
* Dsor1 activates rl by phosphorylation.
* rl inhibits foxo by phosphorylation.

Genes
* babo (107173148): TGF-beta receptor type-1 isoform X1 [K04674; EC 2.7.11.30]
* Med (107162437): mothers against decapentaplegic homolog 4 [K04501]
* 107168948: serine/threonine-protein kinase STK11-like [K07298; EC 2.7.11.1]
* AMPKalpha (107165577): 5'-AMP-activated protein kinase catalytic subunit alpha-2 [K07198; EC 2.7.11.31]
* alc (107170076): 5'-AMP-activated protein kinase subunit beta-1 [K07199]
* nmo (107168487): serine/threonine-protein kinase NLK-like [K04468; EC 2.7.11.24]
* Skp2 (107162587): LOW QUALITY PROTEIN: S-phase kinase-associated protein 2 [K03875]
* 107161622: E3 ubiquitin-protein ligase Mdm2-like isoform X1 [K06643; EC 2.3.2.27]
* nej (107172505): histone acetyltransferase p300-like [K04498; EC 2.3.1.48]
* 107173067: CREB-binding protein-like [K04498; EC 2.3.1.48]
* 107171649: NAD-dependent histone deacetylase Sir2-like [K11411; EC 2.3.1.286]
* Usp7 (107166521): ubiquitin carboxyl-terminal hydrolase 7 isoform X1 [K11838; EC 3.4.19.12]
* 107168575: ubiquitin carboxyl-terminal hydrolase 7-like [K11838; EC 3.4.19.12]
* bsk (107172095): stress-activated protein kinase JNK isoform X1 [K04440; EC 2.7.11.24]
* 107166147: LIRP-like [K04526]
* 107169120: bombyxin C-2-like [K04526]
* chico (107161961): insulin receptor substrate 1 [K16172]
* Pi3K92E (107164340): phosphatidylinositol 4,5-bisphosphate 3-kinase catalytic subunit delta isoform [K00922; EC 2.7.1.153]
* 107166719: phosphatidylinositol 3-kinase regulatory subunit gamma-like [K02649]
* 107169693: phosphatidylinositol 3-kinase regulatory subunit gamma-like [K02649]
* 107164540: 3-phosphoinositide-dependent protein kinase 1-like [K06276; EC 2.7.11.1]
* Pdk1 (107172502): 3-phosphoinositide-dependent protein kinase 1-like [K06276; EC 2.7.11.1]
* Pten (107172228): phosphatidylinositol 3,4,5-trisphosphate 3-phosphatase and dual-specificity protein phosphatase PTEN isoform X1 [K01110; EC 3.1.3.16, 3.1.3.48, 3.1.3.67]
* Akt (107167157): RAC serine/threonine-protein kinase [K04456; EC 2.7.11.1]
* 107173505: serine/threonine-protein kinase Sgk2-like isoform X1 [K13304; EC 2.7.11.1]
* foxo (107165145): forkhead box protein O [K09408]
* homer (107167312): homer protein homolog 1 [K15010]
* Egfr (107162454): epidermal growth factor receptor isoform X1 [K04361; EC 2.7.10.1]
* drk (107166700): protein enhancer of sevenless 2B [K04364]
* 107167452: protein son of sevenless-like [K03099]
* 107168346: protein son of sevenless-like [K03099]
* Ras85D (107173957): GTPase HRas [K07827]
* Raf (107170145): raf homolog serine/threonine-protein kinase phl [K04365; EC 2.7.11.1]
* Dsor1 (107171279): dual specificity mitogen-activated protein kinase kinase dSOR1 [K04368; EC 2.7.12.2]
* rl (107171308): mitogen-activated protein kinase 1 [K04371; EC 2.7.11.24]
* 107162001: mitogen-activated protein kinase 14B-like isoform X1 [K04441; EC 2.7.11.24]
* 107166377: cyclin-dependent kinase 2-like [K02206; EC 2.7.11.22]
* Art1 (107166341): protein arginine N-methyltransferase 1 [K11434; EC 2.1.1.319]
* 107165883: fork head domain transcription factor slp1-like [K09385]
* CycB (107172340): G2/mitotic-specific cyclin-B2 [K21770]
* CycB3 (107167498): G2/mitotic-specific cyclin-B3 [K21771]
* 107168411: G1/S-specific cyclin-D2 [K10151]
* polo (107164321): serine/threonine-protein kinase polo [K06631; EC 2.7.11.21]
* SAK (107173372): serine/threonine-protein kinase PLK4 [K08863; EC 2.7.11.21]
* BNIP3 (107167260): BCL2/adenovirus E1B 19 kDa protein-interacting protein 3 [K15464]
* Atg12 (107171698): ubiquitin-like protein ATG12 [K08336]
* 107167856: gamma-aminobutyric acid receptor-associated protein [K08341]
* Cat (107161908): catalase [K03781; EC 1.11.1.6]
* Sod2 (107169243): superoxide dismutase [Mn], mitochondrial [K04564; EC 1.15.1.1]
* tefu (107164236): serine-protein kinase ATM [K04728; EC 2.7.11.1]
* 107169431: phosphoenolpyruvate carboxykinase [GTP]-like [K01596; EC 4.1.1.32]
* 107169407: Krueppel-like factor 1 [K17845]
* 107173507: F-box only protein 32 [K10305]

This pathway is FoxO signaling pathway - Diuraphis noxia (Russian wheat aphid).
KEGG pathway dnx04068
Class: Environmental Information Processing > Signal transduction

The forkhead box O (FOXO) family of transcription factors regulates the expression of genes in cellular physiological events including apoptosis, cell-cycle control, glucose metabolism, oxidative stress resistance, and longevity. A central regulatory mechanism of FOXO proteins is phosphorylation by the serine-threonine kinase Akt/protein kinase B (Akt/PKB), downstream of phosphatidylinositol 3-kinase (PI3K), in response to insulin or several growth factors. Phosphorylation at three conserved residues results in the export of FOXO proteins from the nucleus to the cytoplasm, thereby decreasing expression of FOXO target genes. In contrast, the stress-activated c-Jun N-terminal kinase (JNK) and the energy sensing AMP-activated protein kinase (AMPK), upon oxidative and nutrient stress stimuli phosphorylate and activate FoxOs. Aside from PKB, JNK and AMPK, FOXOs are regulated by multiple players through several post-translational modifications, including phosphorylation, but also acetylation, methylation and ubiquitylation.
